7,8-dihydroneopterin triphosphate biosynthesis in Bradyrhizobium betae

Class: Cofactor biosynthesis. Proteins placed by automatic annotation (unreviewed entries).

Sub-pathway: 7,8-dihydroneopterin triphosphate from GTP
Step 1 of 1: GTP cyclohydrolase I (EC 3.5.4.16). Genes: folE (B5V03_05880, A0A4Q1VJP5)
  GTP + H2O = 7,8-dihydroneopterin 3'-triphosphate + formate + H(+) [RHEA:17473]
